Ligand: MMP2
Organism: Canis lupus familiaris

Receptors in cell-cell communication lists:
1. FGFR1: listed by ConnectomeDB2025; inferred from the human pair; PMID 8692946
2. PECAM1: listed by ConnectomeDB2025; inferred from the human pair; PMID 30793207